A KEGG organism pathway
Organism: Perca fluviatilis (European perch) (Eukaryotes > Animals > Fishes > other Teleostei)
Projected from a reference pathway through KEGG orthologs, so not all of it need apply to this organism.
Only part of this genome's gene assignments is listed here.

## Reactions
- L-Selenocysteine => L-Alanine + Hydrogen selenide. L-Selenocysteine + Reduced acceptor <=> Hydrogen selenide + L-Alanine + Acceptor (R03599, EC 4.4.1.16). Catalysed by selenocysteine lyase: scly (120565872).
- Hydrogen selenide => Selenophosphoric acid. ATP + Hydrogen selenide + H2O <=> AMP + Selenophosphoric acid + Orthophosphate (R03595, EC 2.7.9.3). Catalysed by selenide, water dikinase: 120559152, sephs1 (120563648).
- O-Phosphoseryl-tRNA(Sec) + Selenophosphoric acid => L-Selenocysteinyl-tRNA(Sec). O-Phosphoseryl-tRNA(Sec) + Selenophosphoric acid + H2O <=> L-Selenocysteinyl-tRNA(Sec) + 2 Orthophosphate (R08224, EC 2.9.1.2). Catalysed by O-phospho-L-seryl-tRNASec:L-selenocysteinyl-tRNA synthase: sepsecs (120572469).
- Se-Methyl-L-selenocysteine => Methaneselenol. Se-Methyl-L-selenocysteine + H2O <=> Pyruvate + Ammonia + Methaneselenol (R09366, EC 4.4.1.13). Catalysed by kynurenine---oxoglutarate transaminase / cysteine-S-conjugate beta-lyase / glutamine---phenylpyruvate transaminase: kyat1 (120546061), 120565715.
- Se-Methyl-L-selenocysteine => Methylselenopyruvate. Se-Methyl-L-selenocysteine + 4-Methylthio-2-oxobutanoic acid <=> Methylselenopyruvate + L-Methionine (R09373, EC 2.6.1.-). Catalysed by kynurenine---oxoglutarate transaminase / cysteine-S-conjugate beta-lyase / glutamine---phenylpyruvate transaminase: kyat1, 120565715.
- L-Selenocystathionine => Selenohomocysteine. L-Selenocystathionine + H2O <=> Selenohomocysteine + Ammonia + Pyruvate (R04941, EC 4.4.1.13). Catalysed by kynurenine---oxoglutarate transaminase / cysteine-S-conjugate beta-lyase / glutamine---phenylpyruvate transaminase: kyat1, 120565715.
- Selenite => Hydrogen selenide. Hydrogen selenide + 3 NADP+ + 3 H2O <=> Selenite + 3 NADPH + 5 H+ (R03596, EC 1.8.1.9). Catalysed by thioredoxin reductase (NADPH): txnrd3 (120557220), txnrd2.2 (120560998).
- Methylselenic acid => Methaneselenol. 2 NADPH + 2 H+ + Methylselenic acid <=> 2 NADP+ + 2 H2O + Methaneselenol (R09372, EC 1.8.1.9). Catalysed by thioredoxin reductase (NADPH): txnrd3, txnrd2.2.

Name of this pathway: Selenocompound metabolism - Perca fluviatilis (European perch)
KEGG pathway pflt00450
Class: Metabolism > Metabolism of other amino acids
